Ribosome biogenesis in eukaryotes - Pimephales promelas (fathead minnow)
KEGG pathway pprm03008
Organism: Pimephales promelas (fathead minnow) (Eukaryotes > Animals > Fishes > Cypriniformes)
Genes are placed on KEGG's reference pathway by orthology. The organism may not use every step.
Class: Genetic Information Processing > Translation

Genes:
pop1 (120491178): ribonucleases P/MRP protein subunit POP1 [K01164; EC 3.1.26.5]
120473586: small subunit 18S ribosomal RNA [K01979]
csnk2a2b (120460368): casein kinase II subunit alpha' isoform X1 [K03097; EC 2.7.11.1]
csnk2a4 (120473398): casein kinase II subunit alpha [K03097; EC 2.7.11.1]
zgc:86598 (120483424): STKc_CK2_alpha domain-containing protein [K03097; EC 2.7.11.1]
120483425: casein kinase II subunit alpha [K03097; EC 2.7.11.1]
csnk2a1 (120484737): casein kinase II subunit alpha [K03097; EC 2.7.11.1]
csnk2a2a (120492709): casein kinase 2, alpha prime polypeptide a [K03097; EC 2.7.11.1]
csnk2b (120485350): casein kinase II subunit beta [K03115]
eif6 (120494095): eukaryotic translation initiation factor 6 [K03264]
pop5 (120473576): ribonuclease P/MRP protein subunit POP5 [K03537; EC 3.1.26.5]
pop4 (120468970): ribonuclease P protein subunit p29 [K03538; EC 3.1.26.5]
rpp30 (120488714): ribonuclease P protein subunit p30 isoform X1 [K03539; EC 3.1.26.5]
drosha (120492950): ribonuclease 3 [K03685; EC 3.1.26.3]
gtpbp4 (120495282): nucleolar GTP-binding protein 1 [K06943]
riok1 (120482884): serine/threonine-protein kinase RIO1 isoform X1 [K07178; EC 2.7.11.1]
riok2 (120489179): serine/threonine-protein kinase RIO2-like [K07179; EC 2.7.11.1]
120490353: serine/threonine-protein kinase RIO2-like [K07179; EC 2.7.11.1]
nmd3 (120464570): 60S ribosomal export protein NMD3 [K07562]
ran (120460969): GTP-binding nuclear protein Ran [K07936]
rcl1 (120471652): RNA 3'-terminal phosphate cyclase-like protein [K11108]
gar1 (120461178): H/ACA ribonucleoprotein complex subunit 1 [K11128]
nhp2 (120494647): H/ACA ribonucleoprotein complex subunit 2-like protein [K11129]
nop10 (120473818): H/ACA ribonucleoprotein complex subunit 3 [K11130]
dkc1 (120473680): H/ACA ribonucleoprotein complex subunit DKC1-like isoform X1 [K11131; EC 5.4.99.-]
120473683: H/ACA ribonucleoprotein complex subunit DKC1-like isoform X1 [K11131; EC 5.4.99.-]
nob1 (120464876): RNA-binding protein NOB1 [K11883]
xrn1 (120482478): 5'-3' exoribonuclease 1 isoform X1 [K12618; EC 3.1.13.-]
xrn2 (120480919): 5'-3' exoribonuclease 2 isoform X1 [K12619; EC 3.1.13.-]
snu13b (120463966): SNU13 homolog, small nuclear ribonucleoprotein b (U4/U6.U5) [K12845]
rexo2 (120481773): small fragment nuclease [K13288; EC 3.1.-.-]
nxf1a (120460699): nuclear RNA export factor 1 [K14284]
nxf1b (120494664): nuclear RNA export factor 1 [K14284]
nxt2 (120460848): NTF2-related export protein 2 [K14285]
xpo1b (120466150): exportin-1 [K14290]
xpo1a (120488862): exportin-1 [K14290]
120460759: small nucleolar RNA U3 [K14483]
120461627: small nucleolar RNA U3 [K14483]
120470469: small nucleolar RNA U3 [K14483]
120470470: small nucleolar RNA U3 [K14483]
120470471: small nucleolar RNA U3 [K14483]
120480002: small nucleolar RNA U3 [K14483]
120481411: small nucleolar RNA U3 [K14483]
120481412: small nucleolar RNA U3 [K14483]
120491756: small nucleolar RNA U3 [K14483]
120491760: small nucleolar RNA U3 [K14483]
120491769: small nucleolar RNA U3 [K14483]
120491770: small nucleolar RNA U3 [K14483]
120494912: small nucleolar RNA U3 [K14483]
120494924: small nucleolar RNA U3 [K14483]
nat10 (120487820): RNA cytidine acetyltransferase [K14521; EC 2.3.1.-]
rpp38 (120484505): ribonuclease P protein subunit p38 [K14523; EC 3.1.26.5]
rpp25l (120462320): ribonuclease P protein subunit p25-like protein [K14525; EC 3.1.26.5]
rpp25a (120469069): ribonuclease P protein subunit p25a [K14525; EC 3.1.26.5]
rpp25b (120487896): ribonuclease P protein subunit p25b [K14525; EC 3.1.26.5]
pop7 (120469328): ribonuclease P protein subunit p20 [K14527; EC 3.1.26.5]
rpp40 (120482493): ribonuclease P protein subunit p40 isoform X1 [K14530; EC 3.1.26.5]
efl1 (120470359): elongation factor-like GTPase 1 [K14536; EC 3.6.5.-]
gnl2 (120484389): nucleolar GTP-binding protein 2 [K14537]
gnl3 (120467717): guanine nucleotide-binding protein-like 3 isoform X1 [K14538]
gnl3l (120480692): guanine nucleotide-binding protein-like 3-like protein isoform X1 [K14538]
lsg1 (120480779): large subunit GTPase 1 homolog [K14539; EC 3.6.1.-]
nol6 (120472306): nucleolar protein 6-like [K14544]
120472358: nucleolar protein 6-like [K14544]
rrp7a (120468260): ribosomal RNA-processing protein 7 homolog A [K14545]
wdr43 (120461467): WD repeat-containing protein 43 [K14546]
utp4 (120462068): U3 small nucleolar RNA-associated protein 4 homolog [K14548]
utp15 (120464905): U3 small nucleolar RNA-associated protein 15 homolog [K14549]
heatr1 (120466983): LOW QUALITY PROTEIN: HEAT repeat-containing protein 1 [K14550]
wdr75 (120477849): WD repeat-containing protein 75 [K14552]
120465368: U3 small nucleolar RNA-associated protein 18 homolog [K14553]
utp18 (120484952): U3 small nucleolar RNA-associated protein 18 homolog [K14553]
120484957: U3 small nucleolar RNA-associated protein 18 homolog [K14553]
wdr36 (120472249): WD repeat-containing protein 36 [K14554]
tbl3 (120481562): transducin beta-like protein 3 isoform X1 [K14555]
wdr3 (120463645): WD repeat-containing protein 3 [K14556]
120492441: WD repeat-containing protein 3-like [K14556]
utp6 (120471220): U3 small nucleolar RNA-associated protein 6 homolog [K14557]
pwp2h (120495399): PWP2 small subunit processome component [K14558]
mphosph10 (120488951): U3 small nucleolar ribonucleoprotein protein MPP10 [K14559]
imp3 (120482332): U3 small nucleolar ribonucleoprotein protein IMP3 [K14560]
imp4 (120469349): U3 small nucleolar ribonucleoprotein protein IMP4 [K14561]
fbl (120462215): rRNA 2'-O-methyltransferase fibrillarin [K14563; EC 2.1.1.-]
nop56 (120490689): nucleolar protein 56 [K14564]
nop58 (120491524): nucleolar protein 58 [K14565]
fcf1 (120462387): rRNA-processing protein FCF1 homolog isoform X1 [K14566]
120462389: rRNA-processing protein FCF1 homolog [K14566]
si:dkey-251i10.3 (120472197): U3 small nucleolar RNA-associated protein 14 homolog A isoform X1 [K14567]
120494997: ribosomal RNA small subunit methyltransferase NEP1-like [K14568; EC 2.1.1.260]
emg1 (120495047): ribosomal RNA small subunit methyltransferase NEP1 [K14568; EC 2.1.1.260]
bms1 (120474576): LOW QUALITY PROTEIN: ribosome biogenesis protein BMS1 homolog [K14569]
rexo5 (120467201): RNA exonuclease 5-like [K14570; EC 3.1.-.-]
rexo1 (120482816): RNA exonuclease 1 homolog [K14570; EC 3.1.-.-]
nvl (120492318): nuclear valosin-containing protein-like [K14571]
mdn1 (120493817): midasin [K14572]
rbm28 (120474292): RNA-binding protein 28 [K14573]
sbds (120465222): ribosome maturation protein SBDS [K14574]
afg2a (120465406): ATPase family protein 2 homolog [K14575]
ak6 (120470037): adenylate kinase isoenzyme 6 [K18532; EC 2.7.4.3]
